Flp/Tad pili in Romboutsia sp. CE17

Genome GCF_012317385.1 (Clostridia); 1 of 12 orthologous groups present.

- TadD, Flp/Tad pilus assembly pilotin TadD, contains TPR repeats (COG5010): HF520_RS11330 (WP_168574134.1, 380 aa)
Not found in this genome: CpaA (COG4960), CpaB (COG3745), CpaC (COG4964), CpaE (COG4963), CpaF (COG4962), Flp (COG3847), RcpB (COG6008), TadB (COG4965), TadC (COG2064), TadE (COG4961), TadF (COG6007)
